# Valine, leucine and isoleucine degradation - Peredibacter sp. HCB2-198
KEGG pathway perd00280
Organism: Peredibacter sp. HCB2-198
Projected from a reference pathway through KEGG orthologs, so not all of it need apply to this organism.
Only part of this genome's gene assignments is listed here.
Class: Metabolism > Amino acid metabolism

## Reactions
* Enzyme N6-(dihydrolipoyl)lysine => Enzyme N6-(lipoyl)lysine. Enzyme N6-(dihydrolipoyl)lysine + NAD+ <=> Enzyme N6-(lipoyl)lysine + NADH + H+ (R07618, EC 1.8.1.4). Catalysed by dihydrolipoyl dehydrogenase: lpdA (ACJVC5_15180), lpdA (ACJVC5_18765).
